Protein lipoylation via endogenous pathway in Colletotrichum plurivorum

Class: Protein modification. Proteins placed by automatic annotation (unreviewed entries).

Sub-pathway: protein N(6)-(lipoyl)lysine from octanoyl-[acyl-carrier-protein]
Step 2 of 2: lipoyl synthase (EC 2.8.1.8). Genes: CPLU01_12019 (A0A8H6K0X2)
  [[Fe-S] cluster scaffold protein carrying a second [4Fe-4S](2+) cluster] + N(6)-octanoyl-L-lysyl-[protein] + 2 oxidized [2Fe-2S]-[ferredoxin] + 2 S-adenosyl-L-methionine + 4 H(+) = [[Fe-S] cluster scaffold protein] + N(6)-[(R)-dihydrolipoyl]-L-lysyl-[protein] + 4 Fe(3+) + 2 hydrogen sulfide + 2 5'-deoxyadenosine + 2 L-methionine + 2 reduced [2Fe-2S]-[ferredoxin] [RHEA:16585]

Not placed at a step:
Other members. Genes: CPLU01_05780 (A0A8H6NHX6)
